Organism: Fragaria x ananassa
Source: PlantRegMap
Method: promoter scan with the factor's binding motif, no further support

Genes with the motif in their promoter (228):
FANhyb_iscf00355858_s.1.g00001.1, FANhyb_icon00008470_a.1.g00001.1, FANhyb_icon00011242_a.1.g00001.1, FANhyb_rscf00000579.1.g00004.1, FANhyb_icon00012120_a.1.g00001.1, FANhyb_icon00003367_a.1.g00001.1, FANhyb_rscf00000782.1.g00003.1, FANhyb_rscf00000152.1.g00005.1, FANhyb_rscf00000066.1.g00003.1, FANhyb_rscf00000117.1.g00002.1, FANhyb_rscf00001880.1.g00001.1, FANhyb_rscf00000468.1.g00008.1, FANhyb_rscf00000160.1.g00019.1, FANhyb_icon00033653_a.1.g00001.1, FANhyb_rscf00000280.1.g00002.1, FANhyb_rscf00001040.1.g00003.1, FANhyb_rscf00005768.1.g00001.1, FANhyb_rscf00000169.1.g00016.1, FANhyb_icon00003649_a.1.g00001.1, FANhyb_rscf00003709.1.g00001.1, FANhyb_icon18895869_o.1.g00001.1, FANhyb_rscf00000056.1.g00019.1, FANhyb_rscf00000235.1.g00002.1, FANhyb_icon00016559_a.1.g00001.1, FANhyb_icon00010514_a.1.g00001.1,
FANhyb_rscf00000266.1.g00007.1, FANhyb_rscf00001005.1.g00001.1, FANhyb_icon00000347_a.1.g00001.1, FANhyb_rscf00002504.1.g00001.1, FANhyb_rscf00000042.1.g00011.1, FANhyb_rscf00006212.1.g00001.1, FANhyb_rscf00000435.1.g00007.1, FANhyb_icon00010794_a.1.g00001.1, FANhyb_rscf00000225.1.g00006.1, FANhyb_rscf00000029.1.g00015.1, FANhyb_rscf00000330.1.g00001.1, FANhyb_rscf00000052.1.g00004.1, FANhyb_rscf00002291.1.g00001.1, FANhyb_icon00026864_a.1.g00001.1, FANhyb_rscf00000335.1.g00003.1, FANhyb_icon15279647_s.1.g00001.1, FANhyb_rscf00000444.1.g00002.1, FANhyb_rscf00001936.1.g00002.1, FANhyb_rscf00000205.1.g00013.1, FANhyb_rscf00000017.1.g00018.1, FANhyb_rscf00000780.1.g00002.1, FANhyb_icon00016099_a.1.g00001.1, FANhyb_rscf00000506.1.g00011.1, FANhyb_icon18460679_s.1.g00001.1, FANhyb_icon00012652_a.1.g00001.1,
FANhyb_icon00003337_a.1.g00001.1, FANhyb_icon15622886_o.1.g00001.1, FANhyb_icon00045674_a.1.g00001.1, FANhyb_rscf00000341.1.g00012.1, FANhyb_rscf00004337.1.g00001.1, FANhyb_icon00039251_a.1.g00001.1, FANhyb_rscf00007165.1.g00001.1, FANhyb_icon16134457_s.1.g00001.1, FANhyb_rscf00006525.1.g00001.1, FANhyb_rscf00000020.1.g00007.1, FANhyb_icon00042330_a.1.g00001.1, FANhyb_rscf00003435.1.g00001.1, FANhyb_icon00028061_a.1.g00001.1, FANhyb_icon19456227_s.1.g00001.1, FANhyb_icon00021642_a.1.g00001.1, FANhyb_icon00024254_a.1.g00001.1, FANhyb_icon18988453_s.1.g00001.1, FANhyb_icon00002816_a.1.g00001.1, FANhyb_rscf00001133.1.g00005.1, FANhyb_rscf00002093.1.g00003.1, FANhyb_icon00000017_a.1.g00001.1, FANhyb_icon18370561_s.1.g00001.1, FANhyb_rscf00000489.1.g00008.1, FANhyb_rscf00000224.1.g00018.1, FANhyb_icon00011668_a.1.g00001.1,
FANhyb_rscf00000907.1.g00005.1, FANhyb_rscf00000167.1.g00004.1, FANhyb_rscf00000065.1.g00009.1, FANhyb_rscf00001626.1.g00004.1, FANhyb_icon00020830_a.1.g00001.1, FANhyb_icon00003996_a.1.g00001.1, FANhyb_rscf00000584.1.g00006.1, FANhyb_icon18282809_s.1.g00001.1, FANhyb_rscf00000027.1.g00019.1, FANhyb_rscf00000214.1.g00006.1, FANhyb_icon00045382_a.1.g00001.1, FANhyb_rscf00005594.1.g00002.1, FANhyb_icon18770805_o.1.g00001.1, FANhyb_icon00031606_a.1.g00001.1, FANhyb_rscf00003106.1.g00002.1, FANhyb_icon00001492_a.1.g00001.1, FANhyb_icon00002798_a.1.g00001.1, FANhyb_icon00004399_a.1.g00001.1, FANhyb_rscf00002714.1.g00001.1, FANhyb_rscf00000419.1.g00001.1, FANhyb_rscf00000081.1.g00015.1, FANhyb_rscf00000158.1.g00002.1, FANhyb_rscf00000395.1.g00006.1, FANhyb_icon00007292_a.1.g00001.1, FANhyb_icon00012209_a.1.g00001.1,
FANhyb_rscf00000604.1.g00003.1, FANhyb_rscf00000136.1.g00012.1, FANhyb_rscf00000337.1.g00004.1, FANhyb_icon20518295_s.1.g00001.1, FANhyb_rscf00000752.1.g00002.1, FANhyb_icon00006974_a.1.g00001.1, FANhyb_icon00003489_a.1.g00001.1, FANhyb_rscf00001631.1.g00001.1, FANhyb_icon20420417_s.1.g00001.1, FANhyb_rscf00001354.1.g00001.1, FANhyb_rscf00000708.1.g00001.1, FANhyb_rscf00000158.1.g00003.1, FANhyb_icon00004328_a.1.g00001.1, FANhyb_rscf00000527.1.g00006.1, FANhyb_rscf00000151.1.g00005.1, FANhyb_icon00015977_a.1.g00001.1, FANhyb_rscf00007321.1.g00002.1, FANhyb_rscf00003913.1.g00001.1, FANhyb_rscf00003206.1.g00001.1, FANhyb_icon00006764_a.1.g00001.1, FANhyb_rscf00000122.1.g00008.1, FANhyb_rscf00006688.1.g00001.1, FANhyb_rscf00000495.1.g00004.1, FANhyb_rscf00000713.1.g00004.1, FANhyb_rscf00003844.1.g00001.1,
FANhyb_rscf00000091.1.g00001.1, FANhyb_rscf00000077.1.g00006.1, FANhyb_rscf00005186.1.g00001.1, FANhyb_rscf00004190.1.g00001.1, FANhyb_rscf00000658.1.g00002.1, FANhyb_rscf00000752.1.g00001.1, FANhyb_rscf00001599.1.g00001.1, FANhyb_rscf00001333.1.g00004.1, FANhyb_icon15625162_s.1.g00001.1, FANhyb_rscf00000032.1.g00023.1, FANhyb_rscf00007021.1.g00001.1, FANhyb_rscf00002858.1.g00001.1, FANhyb_rscf00000088.1.g00001.1, FANhyb_icon00040644_a.1.g00001.1, FANhyb_rscf00000339.1.g00011.1, FANhyb_icon00001017_a.1.g00001.1, FANhyb_icon00002612_a.1.g00001.1, FANhyb_rscf00002758.1.g00001.1, FANhyb_icon00031532_a.1.g00001.1, FANhyb_rscf00007051.1.g00001.1, FANhyb_rscf00002539.1.g00001.1, FANhyb_icon00003160_a.1.g00001.1, FANhyb_rscf00000027.1.g00018.1, FANhyb_rscf00001873.1.g00002.1, FANhyb_rscf00003770.1.g00001.1,
FANhyb_rscf00002242.1.g00001.1, FANhyb_rscf00000070.1.g00020.1, FANhyb_icon00001113_a.1.g00001.1, FANhyb_rscf00000192.1.g00006.1, FANhyb_rscf00003229.1.g00003.1, FANhyb_rscf00000091.1.g00005.1, FANhyb_rscf00000005.1.g00029.1, FANhyb_icon00002747_a.1.g00001.1, FANhyb_rscf00001035.1.g00005.1, FANhyb_icon00014599_a.1.g00001.1, FANhyb_rscf00000617.1.g00011.1, FANhyb_rscf00000435.1.g00008.1, FANhyb_rscf00007595.1.g00001.1, FANhyb_icon00004357_a.1.g00001.1, FANhyb_icon00030189_a.1.g00001.1, FANhyb_icon00004008_a.1.g00001.1, FANhyb_icon00000017_a.1.g00002.1, FANhyb_rscf00000527.1.g00011.1, FANhyb_rscf00000214.1.g00007.1, FANhyb_icon17856925_o.1.g00001.1, FANhyb_rscf00000065.1.g00008.1, FANhyb_icon00002382_a.1.g00001.1, FANhyb_rscf00002675.1.g00003.1, FANhyb_icon00019699_a.1.g00001.1, FANhyb_rscf00000617.1.g00010.1,
FANhyb_icon00004988_a.1.g00001.1, FANhyb_rscf00000088.1.g00002.1, FANhyb_rscf00001063.1.g00003.1, FANhyb_rscf00000902.1.g00005.1, FANhyb_rscf00000549.1.g00005.1, FANhyb_icon00022607_a.1.g00001.1, FANhyb_rscf00000320.1.g00003.1, FANhyb_rscf00000975.1.g00003.1, FANhyb_rscf00000367.1.g00001.1, FANhyb_rscf00000355.1.g00002.1, FANhyb_iscf00186071_1_r.1.g00001.1, FANhyb_icon00005105_a.1.g00001.1, FANhyb_rscf00005152.1.g00001.1, FANhyb_rscf00000153.1.g00002.1, FANhyb_icon00018975_a.1.g00001.1, FANhyb_rscf00007454.1.g00001.1, FANhyb_rscf00000073.1.g00011.1, FANhyb_rscf00000027.1.g00029.1, FANhyb_rscf00001721.1.g00004.1, FANhyb_rscf00001275.1.g00001.1, FANhyb_rscf00000266.1.g00002.1, FANhyb_icon00005093_a.1.g00001.1, FANhyb_rscf00005522.1.g00001.1, FANhyb_rscf00001288.1.g00002.1, FANhyb_rscf00000683.1.g00005.1,
FANhyb_rscf00000023.1.g00001.1, FANhyb_rscf00001854.1.g00003.1, FANhyb_rscf00000129.1.g00017.1, FANhyb_icon18969107_o.1.g00001.1, FANhyb_rscf00002697.1.g00001.1, FANhyb_icon00000551_a.1.g00002.1, FANhyb_icon00017593_a.1.g00001.1, FANhyb_icon00001029_a.1.g00001.1, FANhyb_rscf00000293.1.g00004.1, FANhyb_icon00015450_a.1.g00001.1, FANhyb_rscf00001069.1.g00004.1, FANhyb_rscf00000863.1.g00006.1, FANhyb_rscf00006410.1.g00001.1, FANhyb_rscf00000335.1.g00004.1, FANhyb_rscf00001069.1.g00003.1, FANhyb_icon00008845_a.1.g00001.1, FANhyb_rscf00002806.1.g00001.1, FANhyb_rscf00000181.1.g00009.1, FANhyb_icon18146875_o.1.g00001.1, FANhyb_rscf00001638.1.g00003.1, FANhyb_rscf00000509.1.g00011.1, FANhyb_rscf00002721.1.g00002.1, FANhyb_icon20649922_s.1.g00001.1, FANhyb_rscf00000322.1.g00006.1, FANhyb_rscf00000746.1.g00002.1,
FANhyb_icon00055288_a.1.g00001.1, FANhyb_rscf00001880.1.g00002.1, FANhyb_icon00000347_a.1.g00002.1

Regulon: FANhyb_rscf00000839.1.g00002.1 targets
